Pathway: RNA polymerase - Aciduliprofundum boonei
KEGG pathway abi03020
Organism: Aciduliprofundum boonei (Prokaryotes > Archaea > Thermoplasmatota > Aciduliprofundum)
Genes are placed on KEGG's reference pathway by orthology. The organism may not use every step.
Class: Genetic Information Processing > Transcription

Genes:
- Aboo_1091: DNA-directed RNA polymerase subunit B [K13798; EC 2.7.7.6]
- Aboo_1090: DNA-directed RNA polymerase subunit A' [K03041; EC 2.7.7.6]
- Aboo_1089: DNA-directed RNA polymerase, subunit A'' [K03042; EC 2.7.7.6]
- Aboo_1399: RNA polymerase insert [K03047; EC 2.7.7.6]
- Aboo_1383: DNA-directed RNA polymerase subunit L [K03056; EC 2.7.7.6]
- Aboo_0568: DNA-directed RNA polymerase [K03049; EC 2.7.7.6]
- Aboo_0764: RNA polymerase Rpb4 [K03051; EC 2.7.7.6]
- Aboo_1092: RNA polymerase Rpb5 [K03053; EC 2.7.7.6]
- Aboo_0929: RNA polymerase Rpb6 [K03055; EC 2.7.7.6]
- Aboo_1477: RNA polymerase, N/8 Kd subunit [K03058; EC 2.7.7.6]
- Aboo_0179: RNA polymerase Rbp10 [K03059; EC 2.7.7.6]
